Organism: Amycolatopsis echigonensis. Proteins placed by automatic annotation (unreviewed entries).

Sub-pathway: L-tryptophan from chorismate
Step 1 of 5: anthranilate synthase (EC 4.1.3.27). Genes: trpE (ATK30_1512, A0A2N3WA70)
  chorismate + L-glutamine = anthranilate + pyruvate + L-glutamate + H(+) [RHEA:21732]
Step 2 of 5: anthranilate phosphoribosyltransferase (EC 2.4.2.18). Genes: trpD (ATK30_1602, A0A2N3WAF6)
  N-(5-phospho-beta-D-ribosyl)anthranilate + diphosphate = 5-phospho-alpha-D-ribose 1-diphosphate + anthranilate [RHEA:11768]
Step 4 of 5: indole-3-glycerol-phosphate synthase (EC 4.1.1.48). Genes: trpC (ATK30_1510, A0A2N3WA62), ATK30_6347 (A0A2N3WNI2)
  1-(2-carboxyphenylamino)-1-deoxy-D-ribulose 5-phosphate + H(+) = (1S,2R)-1-C-(indol-3-yl)glycerol 3-phosphate + CO2 + H2O [RHEA:23476]
Step 5 of 5: tryptophan synthase (EC 4.2.1.20). Genes: trpB (ATK30_0947, A0A2N3W8J2), trpA (ATK30_1508, A0A2N3WA49), trpB (ATK30_1509, A0A2N3WAC3), trpA (ATK30_5420, A0A2N3WKY2), trpB (ATK30_5421, A0A2N3WL13)
  (1S,2R)-1-C-(indol-3-yl)glycerol 3-phosphate + L-serine = D-glyceraldehyde 3-phosphate + L-tryptophan + H2O [RHEA:10532]

Pathway: L-tryptophan biosynthesis (amino-acid biosynthesis) in Amycolatopsis echigonensis.
